MapMan bin: Vesicle trafficking > post-Golgi trafficking > vacuolar protein sorting
Species: Chara braunii
Database: MapMan bin assignment (PLAZA 5.0)
Identifier: 22.3.3
Parent bin: Vesicle trafficking > post-Golgi trafficking
Child terms with annotated genes: Vesicle trafficking > post-Golgi trafficking > vacuolar protein sorting > lytic vacuole sorting receptor (VSR) (1); Vesicle trafficking > post-Golgi trafficking > vacuolar protein sorting > regulatory factor (COV1) (1)

Vesicle trafficking > post-Golgi trafficking > vacuolar protein sorting > lytic vacuole sorting receptor (VSR) (1):
CBR_g48825

Vesicle trafficking > post-Golgi trafficking > vacuolar protein sorting > regulatory factor (COV1) (1):
CBR_g50355
